Primary bile acid biosynthesis in Xenopus laevis
Subsystem of Path2Models BMID000000140919, a genome-scale metabolic model of Xenopus laevis. It holds 33 reactions and 12 genes.
The model assigns no subsystems; reactions are grouped by the KEGG pathway of their KEGG reaction, so a group may be only a fragment of its pathway. Arrows are two-way because the pipeline did not curate directions.

1. 3alpha,7alpha,12alpha-trihydroxy-5beta-cholestan-26-oyl-CoA 25-epimerase, EC 5.1.99.4
   (25R)-3alpha,7alpha,12alpha-trihydroxy-5beta-cholestan-26-oyl-CoA(4-) <-> (25S)-3α,7α,12α-trihydroxy-5β-cholestanoyl-CoA  (intracellular)
   Genes: amacr.L

2. (25S)-3alpha,7alpha,12alpha-trihydroxy-5beta-cholestan-26-oyl-CoA:acceptor 24,25-oxidoreductase, EC 1.17.99.-, 1.17.99.3
   AH2 + (24E)-3alpha,7alpha,12alpha-trihydroxy-5beta-cholest-24-en-26-oyl-CoA <-> (25S)-3α,7α,12α-trihydroxy-5β-cholestanoyl-CoA + an oxidized electron acceptor  (intracellular)
   Genes: acox2.L

3. (25S)-3alpha,7alpha-dihydroxy-5beta-cholestanoyl-CoA:acceptor 24,25-oxidoreductase, EC 1.17.99.3
   AH2 + (24E)-3α,7α-dihydroxy-5β-cholest-24-enoyl-CoA <-> (25S)-3α,7α-dihydroxy-5β-cholestanoyl-CoA + an oxidized electron acceptor  (intracellular)
   Genes: acox2.L

4. 3alpha,7alpha-dihydroxy-5beta-cholestanoyl-CoA 25-epimerase, EC 5.1.99.4
   (25R)-3alpha,7alpha-dihydroxy-5beta-cholestan-26-oyl-CoA(4-) <-> (25S)-3α,7α-dihydroxy-5β-cholestanoyl-CoA  (intracellular)
   Genes: amacr.L

5. (24R,25R)-3alpha,7alpha,12alpha,24-tetrahydroxy-5beta-cholestanoyl-CoA hydro-lyase, EC 4.2.1.107
   H2O + (24E)-3alpha,7alpha,12alpha-trihydroxy-5beta-cholest-24-en-26-oyl-CoA <-> (24R,25R)-3alpha,7alpha,12alpha,24-tetrahydroxy-5beta-cholestan-26-oyl-CoA  (intracellular)
   Genes: hsd17b4.L

6. 3alpha,7alpha,12alpha,24-tetrahydroxy-5beta-cholestanoyl-CoA:NAD+ oxidoreductase, EC 1.1.1.35
   H(+) + NADH(2-) + 3alpha,7alpha,12alpha-trihydroxy-24-oxo-5beta-cholestan-26-oyl-CoA(4-) <-> (24R,25R)-3alpha,7alpha,12alpha,24-tetrahydroxy-5beta-cholestan-26-oyl-CoA + NAD(+)  (intracellular)
   Genes: hsd17b4.L

7. 3beta,7alpha-dihydroxy-5-cholestenoate:NAD+ 3-oxidoreductase, EC 1.1.1.181
   H(+) + NADH(2-) + 7alpha-Hydroxy-3-oxo-4-cholestenoate <-> 3beta,7alpha-Dihydroxy-5-cholestenoate + NAD(+)  (intracellular)
   Genes: hsd3b7.L

8. 7alpha,27-dihydroxycholesterol:NAD+ 3-oxidoreductase, EC 1.1.1.145, 1.1.1.181
   H(+) + NADH(2-) + 7alpha,26-dihydroxycholest-4-en-3-one <-> NAD(+) + 7alpha,26-dihydroxycholesterol  (intracellular)
   Genes: hsd3b7.L

9. 7alpha-Hydroxycholesterol:NAD+ 3-oxidoreductase, EC 1.1.1.145, 1.1.1.181
   H(+) + NADH(2-) + 7alpha-hydroxycholest-4-en-3-one <-> 7alpha-hydroxycholesterol + NAD(+)  (intracellular)
   Genes: hsd3b7.L

10. cholest-5-ene-3beta,7alpha,25-triol:NAD+ 3-oxidoreductase, EC 1.1.1.181
   H(+) + NADH(2-) + 7alpha,25-Dihydroxy-4-cholesten-3-one <-> 7alpha,25-dihydroxycholesterol + NAD(+)  (intracellular)
   Genes: hsd3b7.L

11. 3alpha,7alpha,24-trihydroxy-5beta-cholestanoyl-CoA:NAD+ oxidoreductase, EC 1.1.1.35
   H(+) + NADH(2-) + 3α,7α-dihydroxy-24-oxo-5β-cholestanoyl CoA <-> (24R,25R)-3α,7α,24-trihydroxy-5β-cholestanoyl CoA + NAD(+)  (intracellular)
   Genes: hsd17b4.L

12. (24S)-cholest-5-ene-3beta,7alpha,24-triol:NAD+ 3-oxidoreductase, EC 1.1.1.181
   H(+) + NADH(2-) + 7alpha,24-dihydroxycholest-4-en-3-one <-> (24S)-7alpha,24-dihydroxycholesterol + NAD(+)  (intracellular)
   Genes: hsd3b7.L

13. 24-Hydroxycholesterol,NADPH:oxygen oxidoreductase(7alpha-hydroxylating), EC 1.14.13.99
   H2O + (24S)-7alpha,24-dihydroxycholesterol + NADP(+) <-> H(+) + (24S)-24-hydroxycholesterol + dioxygen + NADPH  (intracellular)
   Genes: cyp39a1.L

14. cholesterol,NADPH:oxygen oxidoreductase (24-hydroxylating), EC 1.14.13.98
   H(+) + cholesterol + dioxygen + NADPH <-> (24S)-24-hydroxycholesterol + H2O + NADP(+)  (intracellular)
   Genes: cyp46a1.3.L or cyp46a1.2.L

15. cholest-5-ene-3beta,26-diol,NADPH:oxygen oxidoreductase (26-hydroxylating), EC 1.14.13.15
   H(+) + 3 H2O + 2 NADP(+) + cholest-5-en-3β-ol-26-oate <-> 2 H(+) + 2 dioxygen + 2 NADPH + 26-hydroxycholesterol  (intracellular)
   Genes: cyp27a1.L

16. 7alpha,26-dihydroxy-4-cholesten-3-one,NADPH:oxygen oxidoreductase (26-hydroxylating), EC 1.14.13.15
   3 H2O + 2 NADP(+) + 7alpha-Hydroxy-3-oxo-4-cholestenoate <-> 2 H(+) + 2 dioxygen + 2 NADPH + 7alpha,26-dihydroxycholest-4-en-3-one  (intracellular)
   Genes: cyp27a1.L

17. 5beta-Cholestane-3alpha,7alpha,12alpha-triol,NADPH:oxygen oxidoreductase (26-hydroxylating), EC 1.14.13.15
   H2O + NADP(+) + (25R)-5beta-cholestane-3alpha,7alpha,12alpha,26-tetrol <-> H(+) + dioxygen + NADPH + 5beta-cholestane-3alpha,7alpha,12alpha-triol  (intracellular)
   Genes: cyp27a1.L

18. 3alpha,7alpha,12alpha-trihydroxy-5beta-cholestanoate,NADPH:oxygen oxidoreductase (26-hydroxylating), EC 1.14.13.15
   H2O + NADP(+) + (25R)-3alpha,7alpha,12alpha-trihydroxy-5beta-cholestan-26-oate <-> dioxygen + NADPH + (25R)-3alpha,7alpha,12alpha-trihydroxy-5beta-cholestan-26-al  (intracellular)
   Genes: cyp27a1.L

19. cholesterol 26-hydroxylase, EC 1.14.13.15
   H2O + NADP(+) + 26-hydroxycholesterol <-> H(+) + cholesterol + dioxygen + NADPH  (intracellular)
   Genes: cyp27a1.L

20. 7alpha-hydroxycholest-4-en-3-one,NADPH:oxygen oxidoreductase(12alpha-hydroxylating), EC 1.14.13.95
   H2O + NADP(+) + 7alpha,12alpha-dihydroxycholest-4-en-3-one <-> H(+) + dioxygen + 7alpha-hydroxycholest-4-en-3-one + NADPH  (intracellular)
   Genes: cyp8b1.S

21. 5beta-cholestane-3alpha,7alpha-diol,NADPH:oxygen oxidoreductase (26-hydroxylating), EC 1.14.13.15
   H(+) + dioxygen + NADPH + 5beta-cholestane-3alpha,7alpha-diol <-> 5beta-cholestane-3alpha,7alpha,26-triol + H2O + NADP(+)  (intracellular)
   Genes: cyp27a1.L

22. 7alpha-Hydroxy-5beta-cholestan-3-one:NADP+ delta4-oxidoreductase, EC 1.3.1.3, 1.3.99.6
   H(+) + 7alpha-hydroxycholest-4-en-3-one + NADPH <-> 7alpha-hydroxy-5beta-cholestan-3-one + NADP(+)  (intracellular)
   Genes: akr1d1.S

23. 3alpha,7alpha-dihydroxy-5beta-cholestanate,NADPH:oxygen oxidoreductase (26-hydroxylating), EC 1.14.13.15
   H2O + NADP(+) + (25R)-3alpha,7alpha-dihydroxy-5beta-cholestan-26-oate <-> 3alpha,7alpha-dihydroxy-5beta-cholestan-26-al + dioxygen + NADPH  (intracellular)
   Genes: cyp27a1.L

24. R08758, EC 1.14.13.15
   3alpha,7alpha-dihydroxy-5beta-cholestan-26-al <-> 5beta-cholestane-3alpha,7alpha,26-triol  (intracellular)
   Genes: cyp27a1.L

25. 7alpha,12alpha-Dihydroxy-5beta-cholestan-3-one:NADP+ delta4-oxidoreductase, EC 1.3.1.3, 1.3.99.6
   H(+) + NADPH + 7alpha,12alpha-dihydroxycholest-4-en-3-one <-> 7alpha,12alpha-dihydroxy-5beta-cholestan-3-one + NADP(+)  (intracellular)
   Genes: akr1d1.S

26. R08759, EC 1.14.13.15
   (25R)-5beta-cholestane-3alpha,7alpha,12alpha,26-tetrol <-> (25R)-3alpha,7alpha,12alpha-trihydroxy-5beta-cholestan-26-al  (intracellular)
   Genes: cyp27a1.L

27. 3alpha,7alpha,24-trihydroxy-5beta-cholestanoyl-CoA hydro-lyase [3alpha,7alpha-dihydroxy-5beta-cholest-24-enoyl-CoA-forming], EC 4.2.1.107
   H2O + (24E)-3α,7α-dihydroxy-5β-cholest-24-enoyl-CoA <-> (24R,25R)-3α,7α,24-trihydroxy-5β-cholestanoyl CoA  (intracellular)
   Genes: hsd17b4.L

28. 3alpha,7alpha,12alpha-trihydroxy-5beta-cholanoyl-CoA:propanoyl-CoA C-acyltransferase, EC 2.3.1.154, 2.3.1.16, 2.3.1.176
   CoA + 3alpha,7alpha,12alpha-trihydroxy-24-oxo-5beta-cholestan-26-oyl-CoA(4-) <-> choloyl-CoA + propionyl-CoA(4-)  (intracellular)
   Genes: scp2.L

29. Choloyl-CoA:glycine N-choloyltransferase, EC 2.3.1.65
   H(+) + CoA + glycocholate <-> glycine + choloyl-CoA  (intracellular)
   Genes: acnat1.L

30. Choloyl-CoA:glycine N-choloyltransferase, EC 2.3.1.65
   taurine + choloyl-CoA <-> CoA + Taurocholate  (intracellular)
   Genes: acnat1.L

31. 3alpha,7alpha-dihydroxy-5beta-cholanoyl-CoA:glycine N-choloyltransferase, EC 2.3.1.65
   H(+) + CoA + glycochenodeoxycholate <-> glycine + chenodeoxycholoyl-CoA  (intracellular)
   Genes: acnat1.L

32. Propanoyl-CoA:acetyl-CoA C-acyltransferase, EC 2.3.1.154, 2.3.1.176
   CoA + 3α,7α-dihydroxy-24-oxo-5β-cholestanoyl CoA <-> chenodeoxycholoyl-CoA + propionyl-CoA(4-)  (intracellular)
   Genes: scp2.L

33. 3alpha,7alpha-dihydroxy-5beta-cholanoyl-CoA:taurine N-choloyltransferase, EC 2.3.1.65
   H(+) + CoA + taurochenodeoxycholate <-> taurine + chenodeoxycholoyl-CoA  (intracellular)
   Genes: acnat1.L